EMBL GEMs Pseudonocardia acaciae DSM 45401: Glycine and Serine Metabolism
Organism: Pseudonocardia acaciae DSM 45401
9 reactions and 20 genes.
The model file names no subsystems; reactions are grouped by the subsystem or pathway that their identifiers have in BiGG, VMH, KEGG or MetaCyc, so a group may be only a fragment of its pathway.

1. Alanine glyoxylate aminotransferase  irreversible, EC 2.6.1.44
   L-Alanine + Glyoxylate <=> Glycine + Pyruvate  (cytosol)
   Genes: WP_037069562.1

2. Glycine hydroxymethyltransferase, reversible, EC 2.1.2.1
   L-Serine + 5,6,7,8-Tetrahydrofolate <=> Glycine + H2O + 5,10-Methylenetetrahydrofolate  (cytosol)
   Genes: WP_028926655.1 or WP_037062666.1

3. D-serine dehydrogenase
   NADP+ + D-Serine <=> 2-Aminomalonate semialdehyde + H+ + NADPH  (cytosol)
   Genes: WP_028921696.1 or WP_028924614.1 or WP_028925419.1

4. L-serine dehydrogenase, EC 1.1.1.276
   NADP+ + L-Serine <=> 2-Aminomalonate semialdehyde + H+ + NADPH  (cytosol)
   Genes: WP_028921696.1 or WP_028924614.1 or WP_028925419.1

5. Phosphoglycerate dehydrogenase, EC 1.1.1.95
   3-Phospho-D-glycerate + NAD+ => 3-Phosphohydroxypyruvate + H+ + NADH  (cytosol)
   Genes: WP_028921894.1 or WP_028923771.1 or WP_028924776.1 or WP_028925053.1 or WP_051580053.1

6. Phosphoserine transaminase, EC 2.6.1.52
   3-Phosphohydroxypyruvate + L-Glutamate => 2-Oxoglutarate + O-Phospho-L-serine  (cytosol)
   Genes: WP_028925528.1

7. Phosphoserine phosphatase (L-serine), EC 3.1.3.3
   H2O + O-Phospho-L-serine => Phosphate + L-Serine  (cytosol)
   Genes: WP_037065261.1 or WP_084211500.1

8. L-serine deaminase, EC 4.3.1.19
   L-Serine => Ammonium + Pyruvate  (cytosol)
   Genes: WP_028921158.1 or WP_028925283.1 or WP_028926753.1

9. L-threonine dehydrogenase, EC 1.1.1.103
   NAD+ + L-Threonine => L-2-Amino-3-oxobutanoate + H+ + NADH  (cytosol)
   Genes: WP_028922599.1 or WP_051580280.1 or WP_051580511.1